AGORA2 Fructobacillus tropaeoli F214 1, a genome-scale metabolic model of Fructobacillus tropaeoli F214 1: subsystems with one or two reactions

Pentose and glucuronate interconversions
1. L-arabinitol:NADP oxidoreductase (ABTOXy), EC 1.1.1.21
   L-arabinitol + NADP+ ⇌ L-arabinose + H+ + NADPH  (cytosol)
   Genes: AOQ32_RS00895

Butanoate metabolism
1. acetolactate decarboxylase (ACLDC), EC 4.1.1.5
   (S)-2-Acetolactate + H+ → (R)-Acetoin + CO2  (cytosol)
   Genes: AOQ32_RS01590
2. acetoacetyl-CoA reductase reversible (PHPB2i)
   Acetoacetyl-CoA + H+ + NADPH → (S)-3-hydroxybutanoyl-CoA(4-) + NADP+  (cytosol)
   Genes: AOQ32_RS03215

Fatty acid oxidation
1. Acetyl Coenzyme A Acp Transacylase (ACOATA), EC 2.3.1.38
   acyl carrier protein + Acetyl-CoA ⇌ Acetyl-ACP + CoA  (cytosol)
   Genes: AOQ32_RS04510 and (AOQ32_RS04685 or AOQ32_RS04535)
2. Malonyl Coenzyme A-Acp Transacylase (MCOATA), EC 2.3.1.85
   acyl carrier protein + Malonyl-CoA ⇌ CoA + Malonyl-[acyl-carrier protein]  (cytosol)
   Genes: AOQ32_RS04520 or AOQ32_RS06785

Glutathione metabolism
1. Alanyl Aminopeptidase (Cys-Gly) (AMPTASECG), EC 3.4.11.1, 3.4.11.2, 3.4.11.23, 3.4.13.-, 3.4.13.18
   L-cysteinylglycine + H2O → L-cysteine + Glycine  (cytosol)
   Genes: AOQ32_RS01020 or AOQ32_RS02380
2. glutathione disulfide reductase (GTHRD), EC 1.8.1.7
   2 Reduced glutathione + NADP+ ⇌ Oxidized glutathione + H+ + NADPH  (cytosol)

Biotin metabolism
1. biotin-carboxyl-carrier-protein:carbon-dioxide ligase (ADP-forming) (BTNCLi)
   Holocarboxylase (biotin covalent bound to Lys residue of apoC) + ATP + Bicarbonate → ADP + Carboxybiotin-carboxyl-carrier protein + H+ + phosphate  (cytosol)
   Genes: AOQ32_RS04495 and unknown gene and (AOQ32_RS04505 or AOQ32_RS00095) and AOQ32_RS02360

Benzoate degradation
1. 4-carboxymuconolactone decarboxylase (CMLDC), EC 4.1.1.44
   2-Carboxy-2,5-dihydro-5-oxofuran-2-acetate + H+ → 5-Oxo-4,5-dihydrofuran-2-acetate + CO2  (cytosol)
   Genes: AOQ32_RS07490

Pyrimidine catabolism
1. DCMP Deaminase (DCMPDA), EC 3.5.4.12
   dCMP + H2O + H+ ⇌ dUMP + Ammonium  (cytosol)
   Genes: AOQ32_RS03715
2. DUTP Diphosphatase (DUTPDP), EC 3.6.1.-, 3.6.1.23, 3.6.1.9
   dUTP + H2O → dUMP + H+ + Diphosphate  (cytosol)
   Genes: AOQ32_RS06355

Galactose metabolism
1. UTP-Glucose-1-Phosphate Uridylyltransferase (GALU), EC 2.7.7.9
   D-Glucose 1-phosphate + H+ + UTP ⇌ Diphosphate + UDPglucose  (cytosol)
   Genes: AOQ32_RS01670
2. UDPglucose 4-Epimerase (UDPG4E), EC 5.1.3.2
   UDPglucose ⇌ UDP-D-galactose(2-)  (cytosol)
   Genes: AOQ32_RS06295

tRNA Charging
1. Glutamyl-tRNA synthetase (GLUTRS), EC 6.1.1.17
   ATP + L-glutamate + tRNA (Glu) → AMP + L-Glutamyl-tRNA(Glu) + Diphosphate  (cytosol)
   Genes: AOQ32_RS06345

Terpenoid backbone biosynthesis
1. prenyl transferase (PREN), EC 2.5.1.30
   Farnesyl diphosphate + 4 Isopentenyl diphosphate → all-trans-Heptaprenyl diphosphate + 4 Diphosphate  (cytosol)
2. all-trans-Heptaprenyltransferase (HETT), EC 2.5.1.90
   all-trans-Heptaprenyl diphosphate + Isopentenyl diphosphate → all-trans-Octaprenyl diphosphate + Diphosphate  (cytosol)

Oxidative phosphorylation
1. Inorganic Diphosphatase (PPA), EC 3.6.1.1
   H2O + Diphosphate → H+ + 2 phosphate  (cytosol)
   Genes: AOQ32_RS00670

Propanoate metabolism
1. Phosphate acetyltransferase (PTA2), EC 2.3.1.8
   phosphate + Propanoyl-CoA → CoA + Propanoyl phosphate  (cytosol)
   Genes: AOQ32_RS01145
2. Propionate kinase (PPAKr), EC 2.7.2.1
   ADP + Propanoyl phosphate ⇌ ATP + Propionate  (cytosol)
   Genes: AOQ32_RS03660

Nucleotide sugar metabolism
1. DTDPglucose 4, 6-Dehydratase (TDPGDH), EC 4.2.1.46
   dTDP-glucose(2-) → dTDP-4-dehydro-6-deoxy-alpha-D-glucose(2-) + H2O  (cytosol)
   Genes: AOQ32_RS01885

ROS detoxification
1. hydrogen peroxide reductase (thioredoxin) (THIORDXi), EC 1.11.1.7
   Hydrogen peroxide + Reduced thioredoxin → 2 H2O + Oxidized thioredoxin  (cytosol)
   Genes: AOQ32_RS01295

Others
1. Peptide-methionine thioredoxin-disulfide S-oxidoreductase (TRDOXOX)
   H2O + Peptide-L-methionine + Oxidized thioredoxin ⇌ Peptide-L-methionine (R)-S-oxide + Reduced thioredoxin  (cytosol)
   Genes: AOQ32_RS01455

Sulfur metabolism
1. Thioredoxin reductase (EC 1.8.1.9) (TRDRr)
   H+ + NADPH + Oxidized thioredoxin ⇌ NADP+ + Reduced thioredoxin  (cytosol)
   Genes: AOQ32_RS01665 or AOQ32_RS06455

Tyrosine metabolism
1. Tyrosine Transaminase (TYRTA), EC 2.6.1.1, 2.6.1.5, 2.6.1.57, 2.6.1.9
   2-Oxoglutarate + L-tyrosine ⇌ 3-(4-hydroxyphenyl)pyruvate + L-glutamate  (cytosol)
   Genes: AOQ32_RS00060 or AOQ32_RS00625 or AOQ32_RS04995 or AOQ32_RS00620 or AOQ32_RS00820 or AOQ32_RS00810